# miR-496/503-3p (seed GAGUAUU)

Organism: Bos taurus
Source: TargetScanHuman 8.0
Method: default predictions from seed matches in 3' UTRs; a lower score predicts stronger repression; sites lie in this species' sequence aligned to the human 3' UTR, and genes are matched by the human symbol

Members: bta-miR-496 UGAGUAUUACAUGGCCAAUCUC; bta-miR-503-3p GGAGUAUUGUUUCUGCUGCCCGG

Cumulative weighted context++ score -0.4 or lower (15):
TMEM100, SAMD5, TNFRSF10B, ST6GALNAC5, PRKCI, SEPHS1, TRAT1, VSIG1, RAP2C, PPP6C, PSMD10, POU5F1B, PARP6, PRKACB, MS4A7

Score from -0.4 to -0.2 (32):
- CXADR (CXADR Ig-like cell adhesion molecule)
- CCNT2 (cyclin T2)
- HNRNPA1 (heterogeneous nuclear ribonucleoprotein A1)
- CDH2 (cadherin 2)
- CNOT2 (CCR4-NOT transcription complex subunit 2)
- ATOSA (atos homolog A)
- DNAJC9 (DnaJ heat shock protein family (Hsp40) member C9)
- SERINC1 (serine incorporator 1)
- TLE4 (TLE family member 4, transcriptional corepressor)
- RAB39B (RAB39B, member RAS oncogene family)
- TMCC1 (transmembrane and coiled-coil domain family 1)
- ARL2BP (ADP ribosylation factor like GTPase 2 binding protein)
- RNF214 (ring finger protein 214)
- RANBP9 (RAN binding protein 9)
- ANKRD12 (ankyrin repeat domain 12)
- GPR180 (G protein-coupled receptor 180)
- KCMF1 (potassium channel modulatory factor 1)
- BET1L (Bet1 golgi vesicular membrane trafficking protein like)
- CPED1 (cadherin like and PC-esterase domain containing 1)
- SYT5 (synaptotagmin 5)
- AKAP5 (A-kinase anchoring protein 5)
- TNFAIP1 (TNF alpha induced protein 1)
- AP1G1 (adaptor related protein complex 1 subunit gamma 1)
- PAFAH2 (platelet activating factor acetylhydrolase 2)
- ELMO2 (engulfment and cell motility 2)
- SRF (serum response factor)
- ANO6 (anoctamin 6)
- MBNL1 (muscleblind like splicing regulator 1)
- ZNF652 (zinc finger protein 652)
- PDE3A (phosphodiesterase 3A)
- ZNF365 (zinc finger protein 365)
- CD86 (CD86 molecule)

Score weaker than -0.2, or not scored (81):
- ANKFY1 (ankyrin repeat and FYVE domain containing 1)
- ANKIB1 (ankyrin repeat and IBR domain containing 1)
- ARHGEF6 (Rac/Cdc42 guanine nucleotide exchange factor 6)
- ATP2A2 (ATPase sarcoplasmic/endoplasmic reticulum Ca2+ transporting 2)
- ATXN1 (ataxin 1)
- BDP1 (B double prime 1, subunit of RNA polymerase III transcription initiation factor IIIB)
- CALCRL (calcitonin receptor like receptor)
- CAPRIN1 (cell cycle associated protein 1)
- CHMP5 (charged multivesicular body protein 5)
- CPNE2 (copine 2)
- CRISPLD1 (cysteine rich secretory protein LCCL domain containing 1)
- CSRNP3 (cysteine and serine rich nuclear protein 3)
- CTLA4 (cytotoxic T-lymphocyte associated protein 4)
- CYP26B1 (cytochrome P450 family 26 subfamily B member 1)
- DCTN3 (dynactin subunit 3)
- DDHD1 (DDHD domain containing 1)
- EIF2B2 (eukaryotic translation initiation factor 2B subunit beta)
- EIF4E3 (eukaryotic translation initiation factor 4E family member 3)
- EPB41L1 (erythrocyte membrane protein band 4.1 like 1)
- FGF2 (fibroblast growth factor 2)
- FLRT2 (fibronectin leucine rich transmembrane protein 2)
- FOXN2 (forkhead box N2)
- G3BP1 (G3BP stress granule assembly factor 1)
- GABRB1 (gamma-aminobutyric acid type A receptor subunit beta1)
- GRAMD2B (GRAM domain containing 2B)
- GRSF1 (G-rich RNA sequence binding factor 1)
- HCN4 (hyperpolarization activated cyclic nucleotide gated potassium channel 4)
- HMGCS1 (3-hydroxy-3-methylglutaryl-CoA synthase 1)
- IGFBP7 (insulin like growth factor binding protein 7)
- IGSF10 (immunoglobulin superfamily member 10)
- INSIG1 (insulin induced gene 1)
- IRF2BP2 (interferon regulatory factor 2 binding protein 2)
- JDP2 (Jun dimerization protein 2)
- KIAA1239
- KLF12 (KLF transcription factor 12)
- KLHL24 (kelch like family member 24)
- LEMD2 (LEM domain nuclear envelope protein 2)
- LIMCH1 (LIM and calponin homology domains 1)
- LPCAT2 (lysophosphatidylcholine acyltransferase 2)
- MECP2 (methyl-CpG binding protein 2)
- MINDY2 (MINDY lysine 48 deubiquitinase 2)
- MLLT1 (MLLT1 super elongation complex subunit)
- MLLT6 (MLLT6, PHD finger containing)
- MRPS25 (mitochondrial ribosomal protein S25)
- MYT1L (myelin transcription factor 1 like)
- NDNF (neuron derived neurotrophic factor)
- NDST1 (N-deacetylase and N-sulfotransferase 1)
- NFE2L3 (NFE2 like bZIP transcription factor 3)
- NOVA1 (NOVA alternative splicing regulator 1)
- NOX5 (NADPH oxidase 5)
- NPAS3 (neuronal PAS domain protein 3)
- NSL1 (NSL1 component of MIS12 kinetochore complex)
- NUDT3 (nudix hydrolase 3)
- PAPPA (pappalysin 1)
- PAX6 (paired box 6)
- PBX1 (PBX homeobox 1)
- PBX3 (PBX homeobox 3)
- PIP5K1C (phosphatidylinositol-4-phosphate 5-kinase type 1 gamma)
- PLXNA2 (plexin A2)
- PRICKLE1 (prickle planar cell polarity protein 1)
- RER1 (retention in endoplasmic reticulum sorting receptor 1)
- RFX3 (regulatory factor X3)
- RHPN2 (rhophilin Rho GTPase binding protein 2)
- RORA (RAR related orphan receptor A)
- RSBN1L (round spermatid basic protein 1 like)
- SERAC1 (serine active site containing 1)
- SETD9 (SET domain containing 9)
- SLC35A3 (solute carrier family 35 member A3)
- SPEN (spen family transcriptional repressor)
- ST13 (ST13 Hsp70 interacting protein)
- ST8SIA4 (ST8 alpha-N-acetyl-neuraminide alpha-2,8-sialyltransferase 4)
- STAT5B (signal transducer and activator of transcription 5B)
- TACC1 (transforming acidic coiled-coil containing protein 1)
- TBC1D30 (TBC1 domain family member 30)
- TCERG1 (transcription elongation regulator 1)
- TMEFF2 (transmembrane protein with EGF like and two follistatin like domains 2)
- TOM1L2 (target of myb1 like 2 membrane trafficking protein)
- TRAF7 (TNF receptor associated factor 7)
- UBFD1 (ubiquitin family domain containing 1)
- WNT2B (Wnt family member 2B)
- ZBTB10 (zinc finger and BTB domain containing 10)
